RNA processing > RNA export > TREX/THO ribonucleoparticle (RNP) trafficking complex > helicase (UAP56)
Zea mays, MapMan bin assignment (MapMan store resource 537)

Identifier: 16.3.2.3
Parent bin: RNA processing > RNA export > TREX/THO ribonucleoparticle (RNP) trafficking complex

Genes assigned to this bin (2):
- LOC100273717 (uncharacterized LOC100273717)
- Zm00001d011150
